Organism: Nocardioides lianchengensis. Proteins placed by automatic annotation (unreviewed entries).

Sub-pathway: (S)-allantoin from urate
Step 1 of 3: factor independent urate hydroxylase (EC 1.7.3.3). Genes: SAMN05421872_108142 (A0A1G6V1D2)
  urate + O2 + H2O = 5-hydroxyisourate + H2O2 [RHEA:21368]

Pathway: urate degradation (purine metabolism) in Nocardioides lianchengensis.
